One subsystem of AGORA2 Carnobacterium maltaricum ATCC 35586, a genome-scale metabolic model of Carnobacterium maltaricum ATCC 35586, version 2.01: 11 reactions and 8 genes.
Reactions are grouped by the subsystem they have in other AGORA2 strains.

1. 4-amino-4-deoxychorismate synthase, EC 2.6.1.85
   chorismate + L-glutamine => 4-amino-4-deoxychorismate + L-glutamate  (cytoplasm)
   Genes: KQG_RS0113760

2. dihydrofolate synthase, EC 6.3.2.12
   ATP + Dihydropteroate + L-glutamate => ADP + 7,8-Dihydrofolate + H+ + phosphate  (cytoplasm)
   Genes: KQG_RS0102870 and KQG_RS0102870

3. dihydrofolate reductase, EC 1.5.1.3
   7,8-Dihydrofolate + NADP+ <=> Folate + NADPH  (cytoplasm)
   Genes: KQG_RS0114830 or KQG_RS0110835

4. Dihydrofolate Reductase, EC 1.5.1.3
   7,8-Dihydrofolate + H+ + NADPH <=> NADP+ + 5,6,7,8-Tetrahydrofolate  (cytoplasm)
   Genes: KQG_RS0114830 or KQG_RS0110835

5. TetrahydrofolateL-glutamate gamma-ligase (ADP-forming), EC 6.3.2.17
   ATP + L-glutamate + 5,6,7,8-Tetrahydrofolate => ADP + H+ + phosphate + Tetrahydrofolyl-[Glu](2)  (cytoplasm)
   Genes: KQG_RS0102870 and KQG_RS0102870

6. Formate-Tetrahydrofolate Ligase, EC 6.3.2.17
   ATP + Formate + 5,6,7,8-Tetrahydrofolate => 10-Formyltetrahydrofolate + ADP + phosphate  (cytoplasm)
   Genes: KQG_RS0110870

7. Folylpolyglutamate Synthetase (10Fthf), EC 6.3.2.17
   10-Formyltetrahydrofolate + ATP + 4 L-glutamate => 10-formyltetrahydrofolate-[Glu](5) + ADP + 3 H2O + H+ + phosphate  (cytoplasm)
   Genes: KQG_RS0102870 and KQG_RS0102870

8. Methenyltetrahydrofolate Cyclohydrolase, EC 3.5.4.9
   H2O + 5,10-Methenyltetrahydrofolate <=> 10-Formyltetrahydrofolate + H+  (cytoplasm)
   Genes: KQG_RS0110870 or (KQG_RS0114920 and KQG_RS0114920)

9. 5-Formethyltetrahydrofolate Cyclo-Ligase, EC 6.3.3.2
   5-formyltetrahydrofolate(2-) + ATP => ADP + 5,10-Methenyltetrahydrofolate + phosphate  (cytoplasm)
   Genes: KQG_RS0112050

10. Methylenetetrahydrofolate Dehydrogenase (NADP), EC 1.5.1.5
   5,10-Methylenetetrahydrofolate + NADP+ <=> 5,10-Methenyltetrahydrofolate + NADPH  (cytoplasm)
   Genes: KQG_RS0114920 and KQG_RS0114920

11. methylenetetrahydrofolate reductase NADPH2, EC 1.5.1.20
   5-Methyltetrahydrofolate + NADP+ <=> 2 H+ + 5,10-Methylenetetrahydrofolate + NADPH  (cytoplasm)
   Genes: KQG_RS0114620

Genes: KQG_RS0113760, KQG_RS0114830, KQG_RS0110835, KQG_RS0102870, KQG_RS0112050, KQG_RS0110870, KQG_RS0114620, KQG_RS0114920

Subsystem: Folate metabolism